# Arginine and proline metabolism - Pyrenophora teres
KEGG pathway pte00330
Organism: Pyrenophora teres (Eukaryotes > Fungi > Ascomycetes > Dothideomycetes)
Genes are placed on KEGG's reference pathway by orthology. The organism may not use every step.
Class: Metabolism > Amino acid metabolism

## Proline biosynthesis, glutamate => proline (module M00015, complete in this genome)
1. L-Glutamate => L-Glutamyl 5-phosphate. ATP + L-Glutamate <=> ADP + L-Glutamyl 5-phosphate (R00239, EC 2.7.2.11). Catalysed by glutamate 5-kinase: PTT_15715.
2. L-Glutamyl 5-phosphate => L-Glutamate 5-semialdehyde. L-Glutamate 5-semialdehyde + Orthophosphate + NADP+ <=> L-Glutamyl 5-phosphate + NADPH + H+ (R03313, EC 1.2.1.41). Catalysed by glutamate-5-semialdehyde dehydrogenase: PTT_18784.
3. L-Glutamate 5-semialdehyde <=> (S)-1-Pyrroline-5-carboxylate. L-Glutamate 5-semialdehyde <=> (S)-1-Pyrroline-5-carboxylate + H2O (R03314). Non-enzymatic.
4. (S)-1-Pyrroline-5-carboxylate <=> L-Proline. L-Proline + NADP+ <=> (S)-1-Pyrroline-5-carboxylate + NADPH + H+ (R01251, EC 1.5.1.2). Catalysed by pyrroline-5-carboxylate reductase: PTT_06898.

## Polyamine biosynthesis, arginine => ornithine => putrescine (module M00134, complete in this genome)
1. L-Arginine => L-Ornithine. L-Arginine + H2O <=> L-Ornithine + Urea (R00551, EC 3.5.3.1). Catalysed by arginase: PTT_06494, PTT_14684.
2. L-Ornithine => Putrescine. L-Ornithine <=> Putrescine + CO2 (R00670, EC 4.1.1.17). Catalysed by ornithine decarboxylase: PTT_20120.

## Proline metabolism (module M00972, partly present)
1. L-Ornithine <=> L-Glutamate 5-semialdehyde. L-Ornithine + 2-Oxoglutarate <=> L-Glutamate 5-semialdehyde + L-Glutamate (R00667, EC 2.6.1.13). Catalysed by ornithine--oxo-acid transaminase: PTT_14139.
2. L-Glutamate 5-semialdehyde <=> (S)-1-Pyrroline-5-carboxylate. L-Glutamate 5-semialdehyde <=> (S)-1-Pyrroline-5-carboxylate + H2O (R03314). Non-enzymatic.
3. (S)-1-Pyrroline-5-carboxylate <=> L-Proline. L-Proline + NAD+ <=> (S)-1-Pyrroline-5-carboxylate + NADH + H+ (R01248, EC 1.5.1.2). Catalysed by pyrroline-5-carboxylate reductase: PTT_06898. Alternatively: Reaction R01251 (PTT_06898), as in step 4 of module M00015.
4. L-Proline => (S)-1-Pyrroline-5-carboxylate. Reaction R01253. No gene is listed for this step.

## Polyamine biosynthesis, arginine => agmatine => putrescine => spermidine (module M00133, partly present)
1. L-Arginine => Agmatine. Reaction R00566. No gene is listed for this step.
2. Agmatine => Putrescine. Reaction R01157. No gene is listed for this step.
3. New starting compound: S-Adenosyl-L-methionine => S-Adenosylmethioninamine. S-Adenosyl-L-methionine + H+ <=> S-Adenosylmethioninamine + CO2 (R00178, EC 4.1.1.50). Catalysed by S-adenosylmethionine decarboxylase: PTT_20361.
4. S-Adenosylmethioninamine + Putrescine => Spermidine. S-Adenosylmethioninamine + Putrescine <=> 5'-Methylthioadenosine + Spermidine (R01920, EC 2.5.1.16). Catalysed by spermidine synthase: PTT_03586.

## Further reactions
N4-Acetylaminobutanal => 4-Acetamidobutanoate. N4-Acetylaminobutanal + NAD+ + H2O <=> 4-Acetamidobutanoate + NADH + H+ (R05050, EC 1.2.1.3). Catalysed by aldehyde dehydrogenase (NAD+): PTT_01935, PTT_07535, PTT_13760, PTT_15834, PTT_19133, PTT_20217.
L-Glutamate 5-semialdehyde => L-Glutamate. L-Glutamate 5-semialdehyde + NADP+ + H2O <=> L-Glutamate + NADPH + H+ (R13148, EC 1.2.1.88). Catalysed by 1-pyrroline-5-carboxylate dehydrogenase: PTT_13363.
4-Guanidinobutanamide => 4-Guanidinobutanoate. 4-Guanidinobutanamide + H2O <=> 4-Guanidinobutanoate + Ammonia (R03180, EC 3.5.1.4). Catalysed by amidase: PTT_01530, PTT_06758, PTT_06986, PTT_07494, PTT_10462, PTT_11326, PTT_12691, PTT_18352, PTT_19436, PTT_19753, PTT_19760, PTT_20250.
4-Aminobutyraldehyde => 4-Aminobutanoate. 4-Aminobutyraldehyde + NADP+ + H2O <=> 4-Aminobutanoate + NADPH + H+ (R01986, EC 1.2.1.3). Catalysed by aldehyde dehydrogenase (NAD+): PTT_01935, PTT_07535, PTT_13760, PTT_15834, PTT_19133, PTT_20217.
4-Aminobutyraldehyde => 4-Aminobutanoate. 4-Aminobutyraldehyde + NAD+ + H2O <=> 4-Aminobutanoate + NADH + H+ (R02549, EC 1.2.1.3). Catalysed by aldehyde dehydrogenase (NAD+): PTT_01935, PTT_07535, PTT_13760, PTT_15834, PTT_19133, PTT_20217.
Spermidine => 4-Aminobutyraldehyde. Spermidine + Oxygen + H2O <=> 1,3-Diaminopropane + 4-Aminobutyraldehyde + Hydrogen peroxide (R01914, EC 1.5.3.14). Catalysed by polyamine oxidase: PTT_12979.
Spermine => Spermidine. Spermine + Oxygen + H2O <=> Spermidine + 3-Aminopropanal + Hydrogen peroxide (R09076, EC 1.5.3.16). Catalysed by polyamine oxidase: PTT_12979.
L-Glutamate 5-semialdehyde => L-Glutamate. L-Glutamate 5-semialdehyde + NAD+ + H2O <=> L-Glutamate + NADH + H+ (R00245, EC 1.2.1.88). Catalysed by 1-pyrroline-5-carboxylate dehydrogenase: PTT_13363.
(S)-1-Pyrroline-5-carboxylate => L-Glutamate. (S)-1-Pyrroline-5-carboxylate + NAD+ + 2 H2O <=> L-Glutamate + NADH + H+ (R00707, EC 1.2.1.88). Catalysed by 1-pyrroline-5-carboxylate dehydrogenase: PTT_13363.
L-Proline => Hydroxyproline. L-Proline + 2-Oxoglutarate + Oxygen <=> Hydroxyproline + Succinate + CO2 (R01252, EC 1.14.11.2). Catalysed by prolyl 4-hydroxylase: PTT_06584.
L-1-Pyrroline-3-hydroxy-5-carboxylate => Hydroxyproline. Hydroxyproline + NAD+ <=> L-1-Pyrroline-3-hydroxy-5-carboxylate + NADH + H+ (R03291, EC 1.5.1.2). Catalysed by pyrroline-5-carboxylate reductase: PTT_06898.
L-1-Pyrroline-3-hydroxy-5-carboxylate => Hydroxyproline. Hydroxyproline + NADP+ <=> L-1-Pyrroline-3-hydroxy-5-carboxylate + NADPH + H+ (R03293, EC 1.5.1.2). Catalysed by pyrroline-5-carboxylate reductase: PTT_06898.
L-4-Hydroxyglutamate semialdehyde => L-erythro-4-Hydroxyglutamate. L-erythro-4-Hydroxyglutamate + NADH + H+ <=> L-4-Hydroxyglutamate semialdehyde + NAD+ + H2O (R05051, EC 1.2.1.88). Catalysed by 1-pyrroline-5-carboxylate dehydrogenase: PTT_13363.
L-erythro-4-Hydroxyglutamate => (4R)-4-Hydroxy-2-oxoglutarate. L-erythro-4-Hydroxyglutamate + 2-Oxoglutarate <=> (4R)-4-Hydroxy-2-oxoglutarate + L-Glutamate (R05052, EC 2.6.1.1). Catalysed by aspartate aminotransferase, cytoplasmic: PTT_08812; aspartate aminotransferase, mitochondrial: PTT_15769.
(4R)-4-Hydroxy-2-oxoglutarate => Glyoxylate + Pyruvate. (4R)-4-Hydroxy-2-oxoglutarate <=> Pyruvate + Glyoxylate (R00471, EC 4.1.3.16). Catalysed by 4-hydroxy-2-oxoglutarate aldolase: PTT_08311, PTT_12228, PTT_17993.
L-1-Pyrroline-3-hydroxy-5-carboxylate => L-erythro-4-Hydroxyglutamate. L-1-Pyrroline-3-hydroxy-5-carboxylate + NAD+ + 2 H2O <=> L-erythro-4-Hydroxyglutamate + NADH + H+ (R04444, EC 1.2.1.88). Catalysed by 1-pyrroline-5-carboxylate dehydrogenase: PTT_13363.
L-1-Pyrroline-3-hydroxy-5-carboxylate => L-erythro-4-Hydroxyglutamate. L-1-Pyrroline-3-hydroxy-5-carboxylate + NADP+ + 2 H2O <=> L-erythro-4-Hydroxyglutamate + NADPH + H+ (R04445, EC 1.2.1.88). Catalysed by 1-pyrroline-5-carboxylate dehydrogenase: PTT_13363.
D-Proline => 1-Pyrroline-2-carboxylate. D-Proline + Oxygen <=> 1-Pyrroline-2-carboxylate + Hydrogen peroxide (R02894, EC 1.4.3.3). Catalysed by D-amino-acid oxidase: PTT_15550, PTT_17007.

## Other genes on the map
PTT_05473: hypothetical protein [K25365; EC 3.5.3.7, 3.5.3.10]
PTT_11157: hypothetical protein [K25365; EC 3.5.3.7, 3.5.3.10]
PTT_17725: hypothetical protein [K25365; EC 3.5.3.7, 3.5.3.10]

## Modules complete in this genome
Polyamine biosynthesis, arginine => ornithine => putrescine (M00134)
Proline biosynthesis, glutamate => proline (M00015)
